7,8-dihydroneopterin triphosphate biosynthesis in Limisphaera ngatamarikiensis

Class: Cofactor biosynthesis. Proteins placed by automatic annotation (unreviewed entries).

Sub-pathway: 7,8-dihydroneopterin triphosphate from GTP
Step 1 of 1: GTP cyclohydrolase I (EC 3.5.4.16). Genes: folE2 (G4L39_09880, A0A6M1S305)
  GTP + H2O = 7,8-dihydroneopterin 3'-triphosphate + formate + H(+) [RHEA:17473]
